Arginine and proline metabolism in Phascolarctos cinereus
Subsystem of 38626 (GEMsforTrophicLevels), a genome-scale metabolic model of Phascolarctos cinereus. It holds 100 reactions and 58 genes.

1. HMR_3809, EC 2.1.3.3
   citrulline + H+ + Pi ⇌ carbamoyl-phosphate + ornithine  (mitochondria)
   Genes: OTC
   Evidence: PMID 12788037, 893420

2. HMR_3807, EC 2.6.1.13
   AKG + ornithine ⇌ glutamate + L-glutamate 5-semialdehyde  (mitochondria)
   Genes: OAT
   Evidence: PMID 11465067, 3816496, 6819292

3. HMR_3806, EC 1.5.1.12
   glutamate + 2 H+ + NADH ⇌ H2O + L-glutamate 5-semialdehyde + NAD+  (mitochondria)
   Genes: ALDH4A1
   Evidence: PMID 1286669, 2211729

4. HMR_3820, EC 1.5.1.12
   1-pyrroline-5-carboxylate + H+ + H2O ⇌ L-glutamate 5-semialdehyde  (mitochondria)
   Genes: ALDH4A1
   Evidence: PMID 1286669, 2211729, 8621661

5. HMR_3895, EC 2.7.2.11
   ATP + glutamate → ADP + glutamyl-5-phosphate  (mitochondria)
   Genes: ALDH18A1
   Evidence: PMID 10736367, 8761662

6. HMR_3897, EC 1.2.1.41
   glutamyl-5-phosphate + H+ + NADPH → L-glutamate 5-semialdehyde + NADP+ + Pi  (mitochondria)
   Genes: ALDH18A1
   Evidence: PMID 10736367, 8761662

7. HMR_8416
   acetyl-CoA + glutamate → CoA + H+ + N-acetyl-L-glutamate  (mitochondria)
   Genes: NAGS

8. HMR_3816, EC 3.5.3.1
   arginine + H2O → ornithine + urea  (cytosol)
   Genes: ARG1 or ARG2
   Evidence: PMID 12055339, 3583682, 743206, 9144563

9. HMR_4212, EC 4.1.1.17
   H+ + ornithine → CO2 + putrescine  (cytosol)
   Genes: ODC1
   Evidence: PMID 10623504, 15670771, 6853503, 8608396

10. HMR_4075, EC 2.5.1.16
   putrescine + S-adenosylmethioninamine → 5-methylthioadenosine + H+ + spermidine  (cytosol)
   Genes: SRM
   Evidence: PMID 2730590, 3109311

11. HMR_5384, EC 2.4.2.28
   5-methylthioadenosine + Pi → adenine + methylthioribose-1p  (cytosol)
   Genes: MTAP
   Evidence: PMID 1903946, 415762, 5378381, 7732755

12. HMR_4077, EC 2.5.1.16, 2.5.1.22
   S-adenosylmethioninamine + spermidine → 5-methylthioadenosine + H+ + spermine  (cytosol)
   Genes: SRM or SMS
   Evidence: PMID 2730590, 3109311

13. HMR_6929, EC 2.3.1.57
   CoA + H+ + N1-acetylspermine ⇌ acetyl-CoA + spermine  (cytosol)
   Genes: SAT1 or SAT2
   Evidence: PMID 10978316

14. HMR_6938, EC 2.3.1.57
   CoA + H+ + N1-acetylspermidine ⇌ acetyl-CoA + spermidine  (cytosol)
   Genes: SAT1 or SAT2
   Evidence: PMID 10978316

15. HMR_6940
   CoA + H+ + N8-acetylspermidine ⇌ acetyl-CoA + spermidine  (cytosol)

16. HMR_6956
   CoA + H+ + N1,N12-diacetylspermine ⇌ acetyl-CoA + N1-acetylspermine  (cytosol)

17. HMR_6960
   CoA + H+ + N1,N8-diacetylspermidine ⇌ acetyl-CoA + N1-acetylspermidine  (cytosol)

18. HMR_8603, EC 2.3.1.57
   acetyl-CoA + putrescine → CoA + H+ + N-acetylputrescine  (cytosol)
   Genes: SAT1 or SAT2

19. HMR_8604, EC 1.4.3.4
   H2O + N-acetylputrescine + O2 → H+ + H2O2 + N4-acetylaminobutanal + NH3  (cytosol)
   Genes: AOC1 or LOC110214856 or MAOA or AOC3 or ENSPCIG00000021493

20. HMR_8605, EC 1.2.1.3
   H2O + N4-acetylaminobutanal + NAD+ → 4-acetamidobutanoate + 2 H+ + NADH  (cytosol)
   Genes: ALDH7A1 or ENSPCIG00000006739 or ALDH2 or ALDH3A2 or ALDH9A1

21. HMR_6961, EC 1.5.3.13, 1.5.3.16
   H2O + N1-acetylspermidine + O2 → acetamidopropanal + H2O2 + putrescine  (cytosol)
   Genes: SMOX or PAOX
   Evidence: PMID 11454677, 9359869

22. HMR_8606, EC 1.4.3.22
   H2O + O2 + putrescine → 4-aminobutanal + H+ + H2O2 + NH3  (cytosol)
   Genes: AOC1 or ENSPCIG00000021493

23. HMR_6958, EC 1.5.3.13, 1.5.3.16
   H2O + N1-acetylspermine + O2 → acetamidopropanal + H2O2 + spermidine  (cytosol)
   Genes: SMOX or PAOX
   Evidence: PMID 11454677, 9359869

24. HMR_6941, EC 1.4.3.6, 1.4.3.21, 1.4.3.22
   H2O + O2 + spermidine → H+ + H2O2 + NH3 + spermidine monoaldehyde 1  (cytosol)
   Genes: AOC1 or AOC3 or ENSPCIG00000021493
   Evidence: PMID 10047787, 7040832

25. HMR_6947, EC 1.4.3.6, 1.4.3.21, 1.4.3.22
   H2O + O2 + spermidine monoaldehyde 1 → H+ + H2O2 + NH3 + spermidine dialdehyde  (cytosol)
   Genes: AOC1 or AOC3 or ENSPCIG00000021493
   Evidence: PMID 7040832, 10047787

26. HMR_6953, EC 1.2.1.-
   H2O + NAD+ + spermidine monoaldehyde 1 → 2 H+ + NADH + putreanine  (cytosol)
   Genes: FAR2 or ALDH8A1 or FAR1
   Evidence: PMID 7040832, 10047787

27. HMR_6944, EC 1.4.3.6, 1.4.3.21, 1.4.3.22
   H2O + O2 + spermidine → H+ + H2O2 + NH3 + spermidine monoaldehyde 2  (cytosol)
   Genes: AOC1 or AOC3 or ENSPCIG00000021493
   Evidence: PMID 7040832, 10047787

28. HMR_6950, EC 1.4.3.6, 1.4.3.21, 1.4.3.22
   H2O + O2 + spermidine monoaldehyde 2 → H+ + H2O2 + NH3 + spermidine dialdehyde  (cytosol)
   Genes: AOC1 or AOC3 or ENSPCIG00000021493
   Evidence: PMID 10047787, 7040832

29. HMR_6954, EC 1.2.1.-
   H2O + NAD+ + spermidine monoaldehyde 2 → 2 H+ + isoputreanine + NADH  (cytosol)
   Genes: FAR2 or ALDH8A1 or FAR1
   Evidence: PMID 7040832, 10047787

30. HMR_6965, EC 2.5.1.46
   dehydrospermidine + H+ + NADH ⇌ NAD+ + spermidine  (cytosol)
   Genes: DHPS
   Evidence: PMID 9188485

31. HMR_6967, EC 2.5.1.46
   1,3-diaminopropane + deoxyhypusine ⇌ lysine + spermidine  (cytosol)
   Genes: DHPS
   Evidence: PMID 9188485

32. HMR_6931, EC 1.4.3.6, 1.4.3.21, 1.4.3.22
   H2O + O2 + spermine → H+ + H2O2 + NH3 + spermine monoaldehyde  (cytosol)
   Genes: AOC1 or AOC3 or ENSPCIG00000021493
   Evidence: PMID 7040832, 10047787

33. HMR_6934, EC 1.4.3.6, 1.4.3.21, 1.4.3.22
   H2O + O2 + spermine monoaldehyde → H+ + H2O2 + NH3 + spermine dialdehyde  (cytosol)
   Genes: AOC1 or AOC3 or ENSPCIG00000021493
   Evidence: PMID 10047787, 7040832

34. HMR_6973, EC 1.2.1.-
   2 H+ + NADH + spermic acid 1 ⇌ H2O + NAD+ + spermine monoaldehyde  (cytosol)
   Genes: FAR2 or ALDH8A1 or FAR1
   Evidence: PMID 10047787, 7040832

35. HMR_8425, EC 3.5.1.14
   H2O + N-acetylornithine ⇌ acetate + ornithine  (cytosol)
   Genes: ACY1

36. HMR_3832, EC 3.5.3.6
   arginine + H2O → citrulline + H+ + NH3  (cytosol)

37. HMR_3956, EC 4.2.1.1
   CO2 + H2O → H+ + HCO3-  (mitochondria)
   Genes: CA5B or CA5A

38. HMR_4073, EC 4.1.1.50
   H+ + SAM → CO2 + S-adenosylmethioninamine  (cytosol)
   Genes: AMD1
   Evidence: PMID 1764068

39. HMR_4190, EC 1.14.13.39
   arginine + H+ + NADPH + O2 ⇌ H2O + N-(omega)-hydroxyarginine + NADP+  (cytosol)
   Genes: NOS1 or NOS3 or NOS2
   Evidence: PMID 11125020, 7515853

40. HMR_3993, EC 1.14.13.39
   2 N-(omega)-hydroxyarginine + NADPH + 2 O2 → 2 citrulline + H+ + 2 H2O + NADP+ + 2 NO  (cytosol)
   Genes: NOS1 or NOS3 or NOS2

41. HMR_4191, EC 4.1.1.19
   arginine + H+ → agmatine + CO2  (mitochondria)
   Genes: AZIN2
   Evidence: PMID 10800966, 14738999

42. HMR_4424, EC 3.5.3.11
   agmatine + H2O → putrescine + urea  (mitochondria)
   Genes: AGMAT
   Evidence: PMID 11804860, 14648699

43. L-Ornithine Carboxy-Lyase (Putrescine-Forming) (HMR_4422), EC 4.1.1.17
   H+ + ornithine → CO2 + putrescine  (extracellular)
   Genes: ODC1
   Evidence: PMID 10623504, 15670771, 6853503, 8608396

44. HMR_4423, EC 1.4.3.10, 1.4.3.6
   H2O + O2 + putrescine → 4-aminobutanal + H+ + H2O2 + NH3  (extracellular)
   Genes: AOC1 or AOC3 or ENSPCIG00000021493
   Evidence: PMID 12072962, 15795708, 17006978, 6403048

45. HMR_4583, EC 2.1.1.2
   creatine + H+ + SAH ⇌ guanidinoacetate + SAM  (cytosol)
   Genes: GAMT
   Evidence: PMID 11165387, 12969151, 13192118, 15465786, 8547310

46. HMR_6932, EC 1.4.3.6, 1.4.3.21, 1.4.3.22
   H2O + O2 + spermine → H+ + H2O2 + NH3 + spermine monoaldehyde  (extracellular)
   Genes: AOC1 or AOC3 or ENSPCIG00000021493
   Evidence: PMID 7040832, 10047787

47. HMR_6935, EC 1.4.3.6, 1.4.3.21, 1.4.3.22
   H2O + O2 + spermine monoaldehyde → H+ + H2O2 + NH3 + spermine dialdehyde  (extracellular)
   Genes: AOC1 or AOC3 or ENSPCIG00000021493
   Evidence: PMID 10047787, 7040832

48. HMR_6942, EC 1.4.3.6, 1.4.3.21, 1.4.3.22
   H2O + O2 + spermidine → H+ + H2O2 + NH3 + spermidine monoaldehyde 1  (extracellular)
   Genes: AOC1 or AOC3 or ENSPCIG00000021493
   Evidence: PMID 10047787, 7040832

49. HMR_6948, EC 1.4.3.6, 1.4.3.21, 1.4.3.22
   H2O + O2 + spermidine monoaldehyde 1 → H+ + H2O2 + NH3 + spermidine dialdehyde  (extracellular)
   Genes: AOC1 or AOC3 or ENSPCIG00000021493
   Evidence: PMID 7040832, 10047787

50. HMR_6945, EC 1.4.3.6, 1.4.3.21, 1.4.3.22
   H2O + O2 + spermidine → H+ + H2O2 + NH3 + spermidine monoaldehyde 2  (extracellular)
   Genes: AOC1 or AOC3 or ENSPCIG00000021493
   Evidence: PMID 7040832, 10047787

51. HMR_6951, EC 1.4.3.6, 1.4.3.21, 1.4.3.22
   H2O + O2 + spermidine monoaldehyde 2 → H+ + H2O2 + NH3 + spermidine dialdehyde  (extracellular)
   Genes: AOC1 or AOC3 or ENSPCIG00000021493
   Evidence: PMID 10047787, 7040832

52. HMR_6955, EC 2.6.1.82
   1-pyrroline + H2O ⇌ 4-aminobutanal  (mitochondria)
   Evidence: PMID 7040832, 10047787

53. HMR_4605, EC 1.2.1.3
   4-aminobutanal + H2O + NADP+ → 4-aminobutyrate + 2 H+ + NADPH  (mitochondria)
   Genes: ALDH7A1 or ENSPCIG00000006739 or ALDH2 or ALDH3A2 or ALDH9A1
   Evidence: PMID 10467734, 11790142, 4817964, 8155713, 8645224, 8786138

54. HMR_6957
   CoA + H+ + N1,N12-diacetylspermine ⇌ acetyl-CoA + N1-acetylspermine  (peroxisome)

55. HMR_6930, EC 2.3.1.57
   CoA + H+ + N1-acetylspermine ⇌ acetyl-CoA + spermine  (peroxisome)
   Genes: SAT1 or SAT2
   Evidence: PMID 10978316

56. HMR_6939, EC 2.3.1.57
   CoA + H+ + N1-acetylspermidine ⇌ acetyl-CoA + spermidine  (peroxisome)
   Genes: SAT1 or SAT2
   Evidence: PMID 10978316

57. HMR_6943, EC 1.4.3.6, 1.4.3.21, 1.4.3.22
   H2O + O2 + spermidine → H+ + H2O2 + NH3 + spermidine monoaldehyde 1  (peroxisome)
   Genes: AOC1 or AOC3 or ENSPCIG00000021493
   Evidence: PMID 10047787, 7040832

58. HMR_6949, EC 1.4.3.6, 1.4.3.21, 1.4.3.22
   H2O + O2 + spermidine monoaldehyde 1 → H+ + H2O2 + NH3 + spermidine dialdehyde  (peroxisome)
   Genes: AOC1 or AOC3 or ENSPCIG00000021493
   Evidence: PMID 7040832, 10047787

59. HMR_6946, EC 1.4.3.6, 1.4.3.21, 1.4.3.22
   H2O + O2 + spermidine → H+ + H2O2 + NH3 + spermidine monoaldehyde 2  (peroxisome)
   Genes: AOC1 or AOC3 or ENSPCIG00000021493
   Evidence: PMID 7040832, 10047787

60. HMR_6952, EC 1.4.3.6, 1.4.3.21, 1.4.3.22
   H2O + O2 + spermidine monoaldehyde 2 → H+ + H2O2 + NH3 + spermidine dialdehyde  (peroxisome)
   Genes: AOC1 or AOC3 or ENSPCIG00000021493
   Evidence: PMID 10047787, 7040832

61. HMR_6933, EC 1.4.3.6, 1.4.3.21, 1.4.3.22
   H2O + O2 + spermine → H+ + H2O2 + NH3 + spermine monoaldehyde  (peroxisome)
   Genes: AOC1 or AOC3 or ENSPCIG00000021493
   Evidence: PMID 7040832, 10047787

62. HMR_6936, EC 1.4.3.6, 1.4.3.21, 1.4.3.22
   H2O + O2 + spermine monoaldehyde → H+ + H2O2 + NH3 + spermine dialdehyde  (peroxisome)
   Genes: AOC1 or AOC3 or ENSPCIG00000021493
   Evidence: PMID 10047787, 7040832

63. HMR_6959, EC 1.5.3.13, 1.5.3.16
   H2O + N1-acetylspermine + O2 → acetamidopropanal + H2O2 + spermidine  (peroxisome)
   Genes: SMOX or PAOX
   Evidence: PMID 11454677, 9359869

64. HMR_6963, EC 1.5.3.13, 1.5.3.16
   H2O + N1,N12-diacetylspermine + O2 → acetamidopropanal + H2O2 + N1-acetylspermidine  (cytosol)
   Genes: SMOX or PAOX
   Evidence: PMID 11454677, 9359869

65. HMR_6964, EC 1.5.3.13, 1.5.3.16
   H2O + N1,N12-diacetylspermine + O2 → acetamidopropanal + H2O2 + N1-acetylspermidine  (peroxisome)
   Genes: SMOX or PAOX
   Evidence: PMID 11454677, 9359869

66. HMR_6962, EC 1.5.3.13, 1.5.3.16
   H2O + N1-acetylspermidine + O2 → acetamidopropanal + H2O2 + putrescine  (peroxisome)
   Genes: SMOX or PAOX
   Evidence: PMID 11454677, 9359869

67. HMR_6966, EC 2.5.1.46
   1,3-diaminopropane + 1-pyrroline ⇌ dehydrospermidine  (cytosol)
   Genes: DHPS
   Evidence: PMID 9188485

68. HMR_8426, EC 3.5.3.1
   arginine + H2O → ornithine + urea  (mitochondria)
   Genes: ARG1 or ARG2

69. HMR_8427, EC 2.7.3.2
   ADP + creatine-phosphate + H+ ⇌ ATP + creatine  (mitochondria)
   Genes: CKM or CKB or CKMT2 or CKMT1A

70. HMR_8431
   creatine-phosphate → creatinine + Pi  (cytosol)

71. HMR_8432, EC 1.5.8.3
   FAD + sarcosine + THF → 5,10-methylene-THF + FADH2 + glycine  (mitochondria)
   Genes: SARDH

72. HMR_8608, EC 1.4.3.3
   D-proline + O2 → 1-pyrroline-2-carboxylate + H+ + H2O2  (cytosol)
   Genes: DAO

73. 2, 3-Diketo-5-Methylthio-1-Phosphopentane Degradation Reaction (DKMPPD)
   2,3-diketo-5-methylthiopentyl-1-phosphate + H2O + O2 → 4-methylthio-2-oxobutanoic acid + formate + 2 H+ + Pi  (cytosol)
   Evidence: PMID 2543672

74. HMR_8607
   4-methylthio-2-oxobutanoic acid + glutamine + 2 H+ → glutamate + methionine  (cytosol)

75. D-Proline Oxidase, Perixosomal (DPROOp), EC 1.4.3.3
   O2 + D-proline → H+ + H2O2 + 1-pyrroline-2-carboxylate  (peroxisome)
   Genes: DAO
   Evidence: PMID 16141519

76. N4-Acetylaminobutanal:NAD+ Oxidoreductase, Mitochondrial (NABTNOm), EC 1.5.1.12
   H2O + NAD+ + N4-acetylaminobutanal → 2 H+ + NADH + 4-acetamidobutanoate  (mitochondria)
   Genes: ENSPCIG00000006739 or ALDH4A1 or ALDH2

77. L-Proline, 2-Oxoglutarate:Oxygen Oxidoreductase (4-Hydroxylating), Endoplasmatic Reticulum (PROAKGOX1r), EC 1.14.11.2
   O2 + AKG + proline → CO2 + succinate + trans-4-hydroxy-L-proline  (endoplasmic reticulum)
   Genes: (P4HA1 and P4HB) or (P4HA2 and P4HB)
   Evidence: PMID 12714038, 2543975, 3034602

78. L-Arginine, NADPH:Oxygen Oxidoreductase (Nitric-Oxide-Forming) (r0145), EC 1.14.13.39
   arginine + 2 NADPH + 2 O2 → citrulline + 2 H2O + 2 NADP+ + NO  (cytosol)
   Genes: NOS1 or NOS3 or NOS2
   Evidence: PMID 11125020, 7515853

79. L-Erythro-4-Hydroxyglutamate:2-Oxoglutarate Aminotransferase (EHGLAT), EC 2.6.1.1
   AKG + L-erythro-4-hydroxyglutamate → glutamate + 4-hydroxy-2-oxoglutarate  (cytosol)
   Genes: GOT1
   Evidence: PMID 13948827

80. HMR_3819, EC 1.5.1.12
   1-pyrroline-5-carboxylate + H+ + H2O ⇌ L-glutamate 5-semialdehyde  (cytosol)
   Genes: ALDH4A1

81. HMR_3833, EC 1.5.1.2
   1-pyrroline-5-carboxylate + 2 H+ + NADPH → NADP+ + proline  (cytosol)
   Genes: ENSPCIG00000008861 or PYCR2 or LOC110205405 or PYCR1
   Evidence: PMID 12514185, 2722838, 3768405, 6250440

82. HMR_4776, EC 1.14.11.2
   AKG + O2 + proline → CO2 + succinate + trans-4-hydroxy-L-proline  (cytosol)
   Genes: P4HA2 or P4HA1 or P4HA3

83. HMR_4778, EC 1.5.1.2
   NAD+ + trans-4-hydroxy-L-proline → 2 H+ + L-1-pyrroline-3-hydroxy-5-carboxylate + NADH  (cytosol)
   Genes: ENSPCIG00000008861 or PYCR2 or LOC110205405 or PYCR1
   Evidence: PMID 12514185, 3768405, 6250440, 675382

84. HMR_4780, EC 1.5.1.2
   NADP+ + trans-4-hydroxy-L-proline → 2 H+ + L-1-pyrroline-3-hydroxy-5-carboxylate + NADPH  (cytosol)
   Genes: ENSPCIG00000008861 or PYCR2 or LOC110205405 or PYCR1
   Evidence: PMID 12514185, 3768405, 6250440, 675382

85. HMR_8610, EC 1.5.99.8
   FAD + proline → 1-pyrroline-5-carboxylate + FADH2 + H+  (cytosol)
   Genes: PRODH2

86. HMR_3835, EC 1.5.1.2
   1-pyrroline-5-carboxylate + 2 H+ + NADH → NAD+ + proline  (cytosol)
   Genes: ENSPCIG00000008861 or PYCR2 or LOC110205405 or PYCR1
   Evidence: PMID 12376638, 12514185, 16730026, 3768405, 6250440, 9003320

87. HMR_3837, EC 1.5.1.2
   1-pyrroline-5-carboxylate + 2 H+ + NADH → NAD+ + proline  (mitochondria)
   Genes: ENSPCIG00000008861 or PYCR2 or LOC110205405 or PYCR1

88. HMR_3838, EC 1.5.99.8
   1-pyrroline-5-carboxylate + H+ + ubiquinol ⇌ proline + ubiquinone  (mitochondria)
   Genes: PRODH2 or PRODH
   Evidence: PMID 18506409

89. L-Proline, 2-Oxoglutarate:Oxygen Oxidoreductase (4-Hydroxylating) (HMR_4777), EC 1.14.11.2
   AKG + O2 + proline → CO2 + succinate + trans-4-hydroxy-L-proline  (mitochondria)
   Genes: P4HA2 or P4HA1 or P4HA3

90. HMR_4779, EC 1.5.1.2
   NAD+ + trans-4-hydroxy-L-proline → 2 H+ + L-1-pyrroline-3-hydroxy-5-carboxylate + NADH  (mitochondria)
   Genes: ENSPCIG00000008861 or PYCR2 or LOC110205405 or PYCR1
   Evidence: PMID 12514185, 3768405, 6250440, 675382

91. HMR_4784, EC 1.5.1.12
   2 H2O + L-1-pyrroline-3-hydroxy-5-carboxylate + NAD+ → H+ + L-erythro-4-hydroxyglutamate + NADH  (mitochondria)
   Genes: ALDH4A1
   Evidence: PMID 1286669, 15535970, 2211729

92. HMR_4786, EC 2.6.1.1, 2.6.1.23
   AKG + L-erythro-4-hydroxyglutamate → 4-hydroxy-2-oxoglutarate + glutamate  (mitochondria)
   Genes: GOT2 or GOT1

93. HMR_4787, EC 4.1.3.16
   4-hydroxy-2-oxoglutarate → glyoxalate + pyruvate  (mitochondria)
   Genes: HOGA1

94. HMR_8097, EC 1.5.1.12
   2 H+ + L-erythro-4-hydroxyglutamate + NADH ⇌ H2O + L-4-hydroxyglutamate semialdehyde + NAD+  (mitochondria)
   Genes: ALDH4A1

95. HMR_8096, EC 1.5.1.12
   H+ + H2O + L-1-pyrroline-3-hydroxy-5-carboxylate ⇌ L-4-hydroxyglutamate semialdehyde  (mitochondria)
   Genes: ALDH4A1

96. HMR_8098, EC 2.6.1.21
   L-erythro-4-hydroxyglutamate + OAA → 4-hydroxy-2-oxoglutarate + aspartate  (mitochondria)
   Genes: GOT2

97. HMR_4785, EC 1.5.1.12
   2 H2O + L-1-pyrroline-3-hydroxy-5-carboxylate + NADP+ → H+ + L-erythro-4-hydroxyglutamate + NADPH  (mitochondria)
   Genes: ALDH4A1
   Evidence: PMID 1286669, 2211729

98. HMR_4781, EC 1.5.1.2
   NADP+ + trans-4-hydroxy-L-proline → 2 H+ + L-1-pyrroline-3-hydroxy-5-carboxylate + NADPH  (mitochondria)
   Genes: ENSPCIG00000008861 or PYCR2 or LOC110205405 or PYCR1
   Evidence: PMID 12514185, 3768405, 6250440, 675382

99. HMR_8611, EC 1.5.99.8
   FAD + proline → 1-pyrroline-5-carboxylate + FADH2 + H+  (mitochondria)
   Genes: PRODH2 or PRODH

100. HMR_8609, EC 1.5.1.2
   1-pyrroline-5-carboxylate + 2 H+ + NADPH → NADP+ + proline  (mitochondria)
   Genes: ENSPCIG00000008861 or PYCR2 or LOC110205405 or PYCR1

Genes: ALDH4A1, OAT, OTC, ARG1, ARG2, ENSPCIG00000008861, PYCR2, LOC110205405, PYCR1, PRODH2, PRODH, ALDH18A1, CA5B, CA5A, NOS1, NOS3, NOS2, AMD1, SRM, SMS, AZIN2, ODC1, AOC1, AOC3, ENSPCIG00000021493, AGMAT, GAMT, ALDH7A1, ENSPCIG00000006739, ALDH2, ALDH3A2, ALDH9A1, P4HA2, P4HA1, P4HA3, GOT2, GOT1, HOGA1, MTAP, SAT1, SAT2, FAR2, ALDH8A1, FAR1, SMOX, PAOX, DHPS, NAGS, ACY1, CKM, CKB, CKMT2, CKMT1A, SARDH, LOC110214856, MAOA, DAO, P4HB